One subsystem of KBase model GCF_000346595.1, a genome-scale metabolic model of Candidatus Liberibacter asiaticus str. gxpsy: 7 reactions and 7 genes.
The model file names no subsystems; reactions are grouped by the subsystem or pathway that their identifiers have in BiGG, VMH, KEGG or MetaCyc, so a group may be only a fragment of its pathway.

- Glyceraldehyde3-phosphate + Sedoheptulose7-phosphate ⇌ ribose-5-phosphate + D-Xylulose5-phosphate in the cytosol. Sedoheptulose-7-phosphate:D-glyceraldehyde-3-phosphate glycolaldehyde transferase (EC 2.2.1.1), encoded by WSI_RS02680.
- ribose-5-phosphate ⇌ D-Ribulose5-phosphate in the cytosol. D-ribose-5-phosphate aldose-ketose-isomerase (EC 5.3.1.6), encoded by WSI_RS04640.
- D-Ribulose5-phosphate ⇌ D-Xylulose5-phosphate in the cytosol. D-Ribulose-5-phosphate 3-epimerase (EC 5.1.3.1), encoded by WSI_RS04250.
- ATP + ribose-5-phosphate ⇌ AMP + H+ + PRPP in the cytosol. ATP:D-ribose-5-phosphate diphosphotransferase (EC 2.7.6.1), encoded by WSI_RS01360.
- NADP + beta-D-Glucose 6-phosphate ⇌ NADPH + H+ + 6-phospho-D-glucono-1-5-lactone in the cytosol. beta-D-Glucose-6-phosphate:NADP+ 1-oxoreductase (EC 1.1.1.49), encoded by WSI_RS03435.
- H2O + 6-phospho-D-glucono-1-5-lactone → H+ + 6-Phospho-D-gluconate in the cytosol. 6-Phospho-D-glucono-1,5-lactone lactonohydrolase (EC 3.1.1.31), encoded by WSI_RS03430.
- NADP + 6-Phospho-D-gluconate → NADPH + CO2 + D-Ribulose5-phosphate in the cytosol. 6-Phospho-D-gluconate:NADP+ 2-oxidoreductase (decarboxylating) (EC 1.1.1.351, 1.1.1.44), encoded by WSI_RS02395.

Subsystem: Pentose phosphate pathway